Clusters of the STRING functional association network
Organism: Shewanella xiamenensis

Mixed, incl. Monosaccharide metabolic process, and Glycosyl hydrolases family 43: ODR84665.1, ODR84666.1, ODR84950.1, ODR84951.1, ODR84952.1, ODR87934.1, ODR85583.1, ODR85719.1, ODR85972.1, ODR86055.1, ODR87146.1, ODR87152.1, ODR87154.1, ODR87155.1, ODR87156.1, ODR87157.1, ODR87159.1, ODR87160.1, ODR87161.1, ODR87162.1, ODR87163.1, ODR87164.1, ODR87165.1, ODR87166.1, ODR87168.1, ODR87169.1, araA, araD, ODR88050.1, ODR87758.1
Mixed, incl. Glycosyl hydrolases family 43, and Pentose and glucuronate interconversions: ODR87934.1, ODR85583.1, ODR86055.1, ODR87146.1, ODR87152.1, ODR87154.1, ODR87155.1, ODR87156.1, ODR87157.1, ODR87159.1, ODR87160.1, ODR87161.1, ODR87162.1, ODR87163.1, ODR87164.1, ODR87166.1, ODR87168.1, ODR87169.1, araA, araD, ODR88050.1
Glycosyl hydrolases family 43, and Arabinose catabolism: ODR87152.1, ODR87154.1, ODR87155.1, ODR87156.1, ODR87157.1, ODR87159.1, ODR87160.1, ODR87169.1, araA, araD, ODR88050.1
Arabinose metabolic process, and Alpha-L-arabinofuranosidase: ODR87159.1, ODR87160.1, ODR87169.1, araA, araD, ODR88050.1
Citrate cycle (TCA cycle): ODR84329.1, ODR84808.1, ODR84809.1, frdB, ODR84929.1, ODR84930.1, ODR84931.1, ODR85955.1, ODR86312.1, ODR86832.1, sdhD, sdhA, sdhB, ODR86835.1, ODR86836.1, sucC, sucD, ODR87206.1
Glycosyl hydrolases family 43, and Vacuole: ODR87152.1, ODR87154.1, ODR87155.1, ODR87156.1, ODR87157.1
Mixed, incl. Periplasmic binding protein, and ABC transporter, permease: ODR87934.1, ODR85583.1, ODR86055.1, ODR87146.1, ODR87161.1, ODR87162.1, ODR87163.1, ODR87164.1, ODR87166.1, ODR87168.1
Succinate dehydrogenase activity, and Flavocytochrome c: ODR84329.1, frdB, ODR84929.1, ODR84930.1, ODR84931.1, ODR85955.1, ODR86832.1, sdhD, sdhA, sdhB, ODR87206.1
ABC transporter, permease, and Periplasmic binding protein: ODR86055.1, ODR87161.1, ODR87162.1, ODR87163.1, ODR87164.1
Galactose metabolic process, and Other glycan degradation: ODR84665.1, ODR84666.1, ODR85719.1, ODR85972.1, ODR87165.1, ODR87758.1
Succinate dehydrogenase activity: ODR84329.1, ODR86832.1, sdhD, sdhA, sdhB
Mixed, incl. STAS domain, and Negative regulation of signaling: ODR85498.1, ODR85499.1, ODR87973.1, ODR86216.1, ODR86659.1, ODR86660.1, ODR86661.1, ODR86662.1, ODR86663.1, ODR87008.1, ODR87556.1
STAS domain, and DNA repair complex: ODR85498.1, ODR85499.1, ODR87973.1, ODR86216.1, ODR87008.1, ODR87556.1
Mixed, incl. Negative regulation of signaling, and methylated-DNA-[protein]-cysteine S-methyltransferase activity: ODR86659.1, ODR86660.1, ODR86661.1, ODR86662.1, ODR86663.1
Mixed, incl. Glycerophospholipid metabolism, and Acid phosphatase homologues: ODR84120.1, ODR84121.1, ODR87852.1, ODR84575.1, psd, ODR84708.1, ODR84758.1, ODR84963.1, ODR84964.1, ODR85065.1, ODR85066.1, ODR85067.1, ODR85114.1, gpsA, ODR85275.1, plsB, ODR85601.1, glpK, ODR85714.1, ODR85715.1, ODR85721.1, ODR85925.1, ODR85926.1, ODR86142.1, ODR86231.1, plsY, uppP, ODR86278.1, ODR86279.1, aqpZ, ODR86784.1, ODR86869.1, ODR86935.1, pssA, ODR87441.1, ODR87534.1, plsX
Glycerophospholipid metabolism, and Aquaporin-like: ODR87852.1, ODR84575.1, psd, ODR84708.1, ODR84758.1, ODR84963.1, ODR84964.1, ODR85065.1, ODR85066.1, ODR85067.1, ODR85114.1, gpsA, ODR85275.1, plsB, ODR85601.1, glpK, ODR85721.1, ODR85925.1, ODR85926.1, ODR86142.1, ODR86231.1, plsY, aqpZ, ODR86784.1, ODR86869.1, ODR86935.1, pssA, ODR87441.1, ODR87534.1, plsX
Glycerophospholipid metabolism, and Aquaporin-like: ODR87852.1, ODR84575.1, psd, ODR84708.1, ODR84758.1, ODR84963.1, ODR84964.1, ODR85114.1, gpsA, ODR85275.1, plsB, ODR85601.1, glpK, ODR85721.1, ODR86142.1, ODR86231.1, plsY, aqpZ, ODR86784.1, ODR86935.1, pssA, ODR87441.1, ODR87534.1, plsX
Mixed, incl. Phospholipid metabolism, and Glycerophosphodiester phosphodiesterase domain: ODR87852.1, ODR84575.1, ODR84708.1, ODR84758.1, ODR85114.1, gpsA, ODR85275.1, plsB, glpK, plsY, aqpZ, ODR86935.1, ODR87534.1, plsX
Phospholipid metabolism: ODR84758.1, gpsA, ODR85275.1, plsB, plsY, ODR86935.1, plsX
Glycerophosphodiester phosphodiesterase domain, and Alditol phosphate metabolic process: ODR87852.1, ODR84575.1, ODR84708.1, glpK, aqpZ
Phosphatidylglycerol metabolic process, and CDP-alcohol phosphatidyltransferase: psd, ODR85601.1, ODR86142.1, ODR86231.1, ODR86784.1, pssA
Mixed, incl. Acid phosphatase homologues, and N-terminal protein amino acid acetylation: ODR85065.1, ODR85066.1, ODR85067.1, ODR85925.1, ODR85926.1, ODR86869.1
Mixed, incl. Undecaprenyl-diphosphatase activity, and rRNA (guanine-N1-)-methyltransferase A, predicted: ODR85714.1, ODR85715.1, uppP, ODR86278.1, ODR86279.1
Succinate dehydrogenase activity: frdB, ODR84929.1, ODR84930.1, ODR84931.1, ODR85955.1
Mixed, incl. 3-hydroxyisobutyrate dehydrogenase-related, and Citrate transporter: ODR86107.1, ODR86667.1, ODR86668.1, ODR86670.1, ODR87542.1
Mixed, incl. AsnC-type HTH domain, and SpoIIAA-like: ODR84265.1, ODR84266.1, ODR84267.1, ODR84268.1, ODR84269.1, ODR84605.1, ODR85247.1, ODR85406.1, ODR85600.1, ODR85985.1, rlmD, ODR86534.1, ODR87091.1, ODR87319.1, ODR88082.1
SpoIIAA-like, and Universal stress protein family: ODR84265.1, ODR84266.1, ODR84267.1, ODR84268.1, ODR84269.1, ODR88082.1
AsnC-type HTH domain, and CoA-binding: ODR85247.1, ODR85406.1, ODR85600.1, ODR85985.1, ODR87091.1, ODR87319.1
Structural constituent of ribosome: rpsO, rplQ, rpsD, rpsK, rpsM, secY, rplO, rpmD, rpsE, rplR, rplF, rpsH, rpsN, rplE, rplX, rplN, rpmC, rplP, rpsC, rplV, rplB, rplW, rplD, rplC, rpsJ, tuf, fusA, rpsG, rpsL, rplL, rplJ, rplA, rplK, tuf-2, rpmH, rpmB, rpmG, rpmE, rplM, rpsI, rpsF, rpsR, rplI, rplU, rpmA, rpsT, rpsU, rpsP, rplS, smpB, rpsB, tsf, tig, infC, rpmI, rplT, rpsA, rplY, rpmF
Structural constituent of ribosome: rpsO, rplQ, rpsD, rpsK, rpsM, secY, rplO, rpmD, rpsE, rplR, rplF, rpsH, rpsN, rplE, rplX, rplN, rpmC, rplP, rpsC, rplV, rplB, rplW, rplD, rplC, rpsJ, fusA, rpsG, rpsL, rplL, rplJ, rplA, rplK, tuf-2, rpmH, rpmB, rpmG, rpmE, rplM, rpsI, rpsF, rpsR, rplI, rplU, rpmA, rpsT, rpsU, rpsP, rplS, rpsB, rpmI, rplT, rpsA, rplY, rpmF
Structural constituent of ribosome: rpsO, rplQ, rpsD, rpsK, rpsM, secY, rplO, rpmD, rpsE, rplR, rplF, rpsH, rpsN, rplE, rplX, rplN, rpmC, rplP, rpsC, rplV, rplB, rplW, rplD, rplC, rpsJ, rpsG, rpsL, rplL, rplJ, rplA, rplK, rpmB, rpmG, rplM, rpsI, rpsF, rpsR, rplI, rplU, rpmA, rpsP, rplS, rpsB, rpmI, rplT, rpmF
Structural constituent of ribosome: rpsO, rplQ, rpsD, rpsK, rpsM, secY, rplO, rpmD, rpsE, rplR, rplF, rpsH, rpsN, rplE, rplX, rplN, rpmC, rplP, rpsC, rplV, rplB, rplW, rplD, rplC, rpsJ, rpsG, rpsL, rplL, rplJ, rplA, rplK, rplM, rpsI, rpsF, rpsP, rpsB
rRNA-binding: rpsD, rpsM, secY, rplO, rpmD, rplR, rplF, rpsH, rplE, rplX, rplN, rpmC, rplP, rpsC, rplV, rplB, rplW, rplD, rplC, rplJ, rplM
Large ribosomal subunit, and Structural constituent of ribosome: rplO, rpmD, rplR, rplF, rplX, rplN, rpmC, rplV, rplB, rplW, rplC, rplJ, rplM
Mixed, incl. Large ribosomal subunit, and Methylation: rplO, rplR, rpmC, rplV, rplB, rplW, rplC
Mixed, incl. Ribosomal protein S13-like, H2TH, and Signal sequence binding: rpsM, secY, rpsH, rplE, rplP
Small ribosomal subunit, and Structural constituent of ribosome: rpsO, rpsK, rpsE, rpsN, rpsJ, rpsG, rpsL, rpsI, rpsF, rpsP, rpsB
Structural constituent of ribosome: rpmB, rpmG, rpsR, rplI, rplU, rpmA, rplS, rpmI, rplT, rpmF
Translation protein SH3-like domain superfamily, and rRNA-binding: rpsR, rplI, rplU, rpmA, rplS
Translation initiation factor activity, and Ribonucleoprotein complex: ODR87881.1, rpsQ, rpsS, ODR86436.1, infA
